A KEGG organism pathway
Organism: Desulfurispirillum indicum (Prokaryotes > Bacteria > Chrysiogenota > Desulfurispirillum)
Genes are placed on KEGG's reference pathway by orthology. The organism may not use every step.

## Reactions
D-Glucose 1-phosphate => dTDP-glucose. dTTP + D-Glucose 1-phosphate <=> Diphosphate + dTDP-glucose (R02328, EC 2.7.7.24). Catalysed by glucose-1-phosphate thymidylyltransferase: Selin_2466.
dTDP-glucose => dTDP-4-oxo-6-deoxy-D-glucose. dTDP-glucose <=> dTDP-4-oxo-6-deoxy-D-glucose + H2O (R06513, EC 4.2.1.46). Catalysed by dTDP-glucose 4,6-dehydratase: Selin_2463.

## Compounds on the reference map, across all species
D-Glucose 1-phosphate; dTDP-glucose; dTDP-4-amino-4,6-dideoxy-D-glucose; Acarbose; dTDP-4-oxo-6-deoxy-D-glucose; Validamycin A; 2-epi-5-epi-Valiolone; 2-epi-5-epi-Valiolone 7-phosphate; 5-epi-Valiolone 7-phosphate; 5-epi-Valiolone; 2-Keto-5-epi-valiolone; Valienone; Valienone 7-phosphate; Salbostatin; Cetoniacytone A; Validoxylamine A; alpha-D-Sedoheptulopyranose 7-phosphate; Acarbose 7IV-phosphate; 5-epi-Valiolol 7-phosphate; 1-epi-Valienol 7-phosphate; 1,7-Diphospho-1-epi-valienol; NDP-1-epi-valienol 7-phosphate; dTDP-acarviose-7-phosphate; 1-epi-Valienol 1-phosphate; NDP-1-epi-valienol; Salbostatin 6'-phosphate; Validamine 7-phosphate; Validone 7-phosphate; Validoxylamine A 7'-phosphate; 2-Amino-5-epi-valiolone; 2-Aminovalienone; Cetoniacytone B; Validamycin B; Valienol 1-phosphate; GDP-valienol; Valienol 7-phosphate

This pathway is Acarbose and validamycin biosynthesis - Desulfurispirillum indicum.
KEGG pathway din00525
Class: Metabolism > Biosynthesis of other secondary metabolites

## Related pathways
Pentose phosphate pathway; Amino sugar and nucleotide sugar metabolism
